Glycine cleavage in Pseudorhodoplanes sinuspersici RIPI110

Genome GCF_002119765.1 (Alphaproteobacteria); 2 of 5 orthologous groups present.

- GcvT, Glycine cleavage system protein T (aminomethyltransferase) (COG0404; EC 2.1.2.10): CAK95_RS04385 (WP_245303622.1, 432 aa), CAK95_RS06145 (WP_086091224.1, 467 aa), CAK95_RS28535 (WP_086091038.1, 470 aa)
  N(6)-[(R)-S(8)-aminomethyldihydrolipoyl]-L-lysyl-[protein] + (6S)-5,6,7,8-tetrahydrofolate = N(6)-[(R)-dihydrolipoyl]-L-lysyl-[protein] + (6R)-5,10-methylene-5,6,7,8-tetrahydrofolate + NH4(+)
- Lpd, Dihydrolipoyl dehydrogenase (COG1249; EC 1.8.1.4): CAK95_RS07465 (WP_086087346.1, 466 aa), CAK95_RS19940 (WP_086089501.1, 461 aa), CAK95_RS23190 (WP_086090070.1, 473 aa)
  N(6)-[(R)-dihydrolipoyl]-L-lysyl-[protein] + NAD(+) = N(6)-[(R)-lipoyl]-L-lysyl-[protein] + NADH + H(+)
Not found in this genome: GcvP1 (COG0403), GcvP2 (COG1003), GcvH (COG0509)
